Thiamine metabolism in Dickeya dadantii 3937
Subsystem of KBase model GCF_000147055.1, a genome-scale metabolic model of Dickeya dadantii 3937. It holds 7 reactions and 6 genes.
The model file names no subsystems; reactions are grouped by the subsystem or pathway that their identifiers have in BiGG, VMH, KEGG or MetaCyc, so a group may be only a fragment of its pathway.

- ATP + Toxopyrimidine <-> ADP + H+ + 4-Amino-5-phosphomethyl-2-methylpyrimidine in the cytosol. ATP:4-amino-5-hydroxymethyl-2-methylpyrimidine 5-phosphotransferase (EC 2.7.1.49), encoded by DDA3937_RS15335. KEGG R03471.
- ATP + H+ + 4-Amino-5-phosphomethyl-2-methylpyrimidine <-> ADP + 4-Amino-2-methyl-5-diphosphomethylpyrimidine in the cytosol. ATP:4-amino-2-methyl-5-phosphomethylpyrimidine phosphotransferase (EC 2.7.4.7), encoded by DDA3937_RS15335. KEGG R04509.
- 4-Methyl-5--2-phosphoethyl-thiazole + 4-Amino-2-methyl-5-diphosphomethylpyrimidine <-> PPi + Thiamine phosphate in the cytosol. 2-methyl-4-amino-5-hydroxymethylpyrimidine-diphosphate:4-methyl-5-(2-phosphoethyl)-thiazole 2-methyl-4-aminopyridine-5-methenyltransferase (EC 2.5.1.3), encoded by DDA3937_RS01170. KEGG R03223.
- ATP + H+ + Thiamine phosphate <-> ADP + TPP in the cytosol. ATP:thiamin-phosphate phosphotransferase (EC 2.7.4.16), encoded by DDA3937_RS05520. KEGG R00617.
- ATP + Thiamin <-> ADP + H+ + Thiamine phosphate in the cytosol. ATP:thiamine phosphotransferase (EC 2.7.1.89), encoded by DDA3937_RS13055. KEGG R02134.
- Pyruvate + H+ + Glyceraldehyde3-phosphate -> CO2 + 1-deoxy-D-xylulose5-phosphate in the cytosol. 1-Deoxy-D-xylulose-5-phosphate pyruvate-lyase (carboxylating) (EC 2.2.1.7), encoded by DDA3937_RS05530. KEGG R05636.
- ATP + 4-Methyl-5--2-hydroxyethyl-thiazole <-> ADP + H+ + 4-Methyl-5--2-phosphoethyl-thiazole in the cytosol. ATP:4-methyl-5-(2-hydroxyethyl)-thiazole 2-phosphotransferase (EC 2.7.1.50), encoded by DDA3937_RS15340. KEGG R04448.